L-arginine degradation via ADI pathway in Bradyrhizobium sacchari

Class: Amino-acid degradation. Proteins placed by automatic annotation (unreviewed entries).

Sub-pathway: carbamoyl phosphate from L-arginine
Step 1 of 2: arginine deiminase (EC 3.5.3.6). Genes: arcA (FBZ95_106469, A0A560JTD4)
  L-arginine + H2O = L-citrulline + NH4(+) [RHEA:19597]
